MapMan bin: Chromatin organisation > post-translational histone modification > histone lysine methylation > class-I histone methyltransferase activities > PRC2 histone methylation complex > VRN/FIS/EMF core subcomplexes > component FIE
Species: Oryza brachyantha
Database: MapMan bin assignment (PLAZA 5.0)
Identifier: 12.3.3.2.1.1.2
Parent bin: Chromatin organisation > post-translational histone modification > histone lysine methylation > class-I histone methyltransferase activities > PRC2 histone methylation complex > VRN/FIS/EMF core subcomplexes

Genes assigned to this bin (2):
- OB08G12480
- LOC102708917 (polycomb group protein FIE1-like)
